Glycerolipid metabolism in Centropus bengalensis

Class: Lipid metabolism. Proteins placed by automatic annotation (unreviewed entries).

Member: diacylglycerol kinase (ATP) (EC 2.7.1.107). Genes: Dgkd_0 (CENBEN_R10323, A0A852LWC2), Dgkd_1 (CENBEN_R02432, A0A852M761)
  a 1,2-diacyl-sn-glycerol + ATP = a 1,2-diacyl-sn-glycero-3-phosphate + ADP + H(+) [RHEA:10272]
  1,2-di-(9Z-octadecenoyl)-sn-glycerol + ATP = 1,2-di-(9Z-octadecenoyl)-sn-glycero-3-phosphate + ADP + H(+) [RHEA:40327]
Member: diacylglycerol kinase (ATP) (EC 2.7.1.107); alkylglycerol kinase (EC 2.7.1.93). Genes: Dgkq (CENBEN_R03671, A0A852LTM6)
  a 1,2-diacyl-sn-glycerol + ATP = a 1,2-diacyl-sn-glycero-3-phosphate + ADP + H(+) [RHEA:10272]
  1,2-di-(9Z-octadecenoyl)-sn-glycerol + ATP = 1,2-di-(9Z-octadecenoyl)-sn-glycero-3-phosphate + ADP + H(+) [RHEA:40327]
  1-octadecanoyl-2-(5Z,8Z,11Z,14Z-eicosatetraenoyl)-sn-glycerol + ATP = 1-octadecanoyl-2-(5Z,8Z,11Z,14Z-eicosatetraenoyl)-sn-glycero-3-phosphate + ADP + H(+) [RHEA:40323]
  a 1-O-alkyl-sn-glycerol + ATP = a 1-O-alkyl-sn-glycero-3-phosphate + ADP + H(+) [RHEA:16937]
  1-O-alkyl-2-acyl-sn-glycerol + ATP = 1-O-alkyl-2-acyl-sn-glycero-3-phosphate + ADP + H(+) [RHEA:44072]
  1-O-hexadecyl-sn-glycerol + ATP = 1-O-hexadecyl-sn-glycero-3-phosphate + ADP + H(+) [RHEA:41672]
  1-O-hexadecyl-2-acetyl-sn-glycerol + ATP = 1-O-hexadecyl-2-acetyl-sn-glycero-3-phosphate + ADP + H(+) [RHEA:41676]
Member: diacylglycerol kinase (ATP) (EC 2.7.1.107); alkylglycerol kinase (EC 2.7.1.93). Genes: Dgkz (CENBEN_R06846, A0A852M6A1)
  a 1,2-diacyl-sn-glycerol + ATP = a 1,2-diacyl-sn-glycero-3-phosphate + ADP + H(+) [RHEA:10272]
  1,2-di-(9Z-octadecenoyl)-sn-glycerol + ATP = 1,2-di-(9Z-octadecenoyl)-sn-glycero-3-phosphate + ADP + H(+) [RHEA:40327]
  1-octadecanoyl-2-(5Z,8Z,11Z,14Z-eicosatetraenoyl)-sn-glycerol + ATP = 1-octadecanoyl-2-(5Z,8Z,11Z,14Z-eicosatetraenoyl)-sn-glycero-3-phosphate + ADP + H(+) [RHEA:40323]
  1,2-didecanoyl-sn-glycerol + ATP = 1,2-didecanoyl-sn-glycero-3-phosphate + ADP + H(+) [RHEA:43428]
  a 1-O-alkyl-sn-glycerol + ATP = a 1-O-alkyl-sn-glycero-3-phosphate + ADP + H(+) [RHEA:16937]
  1-O-alkyl-2-acyl-sn-glycerol + ATP = 1-O-alkyl-2-acyl-sn-glycero-3-phosphate + ADP + H(+) [RHEA:44072]
  1-O-hexadecyl-sn-glycerol + ATP = 1-O-hexadecyl-sn-glycero-3-phosphate + ADP + H(+) [RHEA:41672]
  1-O-hexadecyl-2-acetyl-sn-glycerol + ATP = 1-O-hexadecyl-2-acetyl-sn-glycero-3-phosphate + ADP + H(+) [RHEA:41676]
  1-O-hexadecyl-2-(5Z,8Z,11Z,14Z-eicosatetraenoyl)-sn-glycerol + ATP = 1-O-hexadecyl-2-(5Z,8Z,11Z,14Z-eicosatetraenoyl)-sn-glycero-3-phosphate + ADP + H(+) [RHEA:40403]
  1-hexadecanoyl-2-(9Z-octadecenoyl)-sn-glycerol + ATP = 1-hexadecanoyl-2-(9Z-octadecenoyl)-sn-glycero-3-phosphate + ADP + H(+) [RHEA:43416]
  1-O-hexadecyl-2-(9Z-octadecenoyl)-sn-glycerol + ATP = 1-O-hexadecyl-2-(9Z-octadecenoyl)-sn-glycero-3-phosphate + ADP + H(+) [RHEA:40407]
  1-hexadecanoyl-2-(5Z,8Z,11Z,14Z-eicosatetraenoyl)-sn-glycerol + ATP = 1-hexadecanoyl-2-(5Z,8Z,11Z,14Z-eicosatetraenoyl)-sn-glycero-3-phosphate + ADP + H(+) [RHEA:40335]
  1,2-di-(5Z,8Z,11Z,14Z)-eicosatetraenoyl-sn-glycerol + ATP = 1,2-di-(5Z,8Z,11Z,14Z)-eicosatetraenoyl-sn-glycero-3-phosphate + ADP + H(+) [RHEA:40351]
  1-eicosanoyl-2-(5Z,8Z,11Z,14Z)-eicosatetraenoyl-sn-glycerol + ATP = 1-eicosanoyl-2-(5Z,8Z,11Z,14Z)-eicosatetraenoyl-sn-glycero-3-phosphate + ADP + H(+) [RHEA:40331]
  1-octadecanoyl-2-(4Z,7Z,10Z,13Z,16Z,19Z-docosahexaenoyl)-sn-glycerol + ATP = 1-octadecanoyl-2-(4Z,7Z,10Z,13Z,16Z,19Z-docosahexaenoyl)-sn-glycero-3-phosphate + ADP + H(+) [RHEA:40359]
  1-octadecanoyl-2-(9Z-octadecenoyl)-sn-glycerol + ATP = 1-octadecanoyl-2-(9Z-octadecenoyl)-sn-glycero-3-phosphate + ADP + H(+) [RHEA:43424]
  1-(9Z-octadecenoyl)-2-hexadecanoyl-sn-glycerol + ATP = 1-(9Z)-octadecenoyl-2-hexadecanoyl-sn-glycero-3-phosphate + ADP + H(+) [RHEA:43420]
  1,2-ditetradecanoyl-sn-glycerol + ATP = 1,2-ditetradecanoyl-sn-glycero-3-phosphate + ADP + H(+) [RHEA:43444]
Member: diacylglycerol kinase (ATP) (EC 2.7.1.107); acylglycerol kinase (EC 2.7.1.94); ceramide kinase (EC 2.7.1.138). Genes: Agk (CENBEN_R04809, A0A852LGY2)
  1,2-di-(9Z-octadecenoyl)-sn-glycerol + ATP = 1,2-di-(9Z-octadecenoyl)-sn-glycero-3-phosphate + ADP + H(+) [RHEA:40327]
  a 1,2-diacyl-sn-glycerol + ATP = a 1,2-diacyl-sn-glycero-3-phosphate + ADP + H(+) [RHEA:10272]
  a 1-acyl-sn-glycerol + ATP = a 1-acyl-sn-glycero-3-phosphate + ADP + H(+) [RHEA:33747]
  1-(5Z,8Z,11Z,14Z-eicosatetraenoyl)-sn-glycerol + ATP = 1-(5Z,8Z,11Z,14Z-eicosatetraenoyl)-sn-glycero-3-phosphate + ADP + H(+) [RHEA:43328]
  a 2-acylglycerol + ATP = a 2-acyl-sn-glycerol 3-phosphate + ADP + H(+) [RHEA:39847]
  a monoacylglycerol + ATP = a monoacyl-sn-glycero-3-phosphate + ADP + H(+) [RHEA:19293]
  1-(9Z-octadecenoyl)-sn-glycerol + ATP = 1-(9Z-octadecenoyl)-sn-glycero-3-phosphate + ADP + H(+) [RHEA:41079]
  an N-acylsphing-4-enine + ATP = an N-acylsphing-4-enine 1-phosphate + ADP + H(+) [RHEA:17929]
  1-hexadecanoyl-sn-glycerol + ATP = 1-hexadecanoyl-sn-glycero-3-phosphate + ADP + H(+) [RHEA:43308]
  N-(hexanoyl)sphing-4-enine + ATP = N-hexanoylsphing-4-enine 1-phosphate + ADP + H(+) [RHEA:43312]
  2-(5Z,8Z,11Z,14Z-eicosatetraenoyl)-glycerol + ATP = 2-(5Z,8Z,11Z,14Z-eicosatetraenoyl)-sn-glycero-3-phosphate + ADP + H(+) [RHEA:43316]
Member: diacylglycerol kinase (ATP) (EC 2.7.1.107). Genes: Dgki (CENBEN_R04808, A0A852LRS3)
  1,2-di-(9Z-octadecenoyl)-sn-glycerol + ATP = 1,2-di-(9Z-octadecenoyl)-sn-glycero-3-phosphate + ADP + H(+) [RHEA:40327]
  a 1,2-diacyl-sn-glycerol + ATP = a 1,2-diacyl-sn-glycero-3-phosphate + ADP + H(+) [RHEA:10272]
  1-octadecanoyl-2-(5Z,8Z,11Z,14Z-eicosatetraenoyl)-sn-glycerol + ATP = 1-octadecanoyl-2-(5Z,8Z,11Z,14Z-eicosatetraenoyl)-sn-glycero-3-phosphate + ADP + H(+) [RHEA:40323]
Member: diacylglycerol kinase (ATP) (EC 2.7.1.107). Genes: Dgke (CENBEN_R08798, A0A852LPL1)
  1,2-di-(9Z-octadecenoyl)-sn-glycerol + ATP = 1,2-di-(9Z-octadecenoyl)-sn-glycero-3-phosphate + ADP + H(+) [RHEA:40327]
  a 1,2-diacyl-sn-glycerol + ATP = a 1,2-diacyl-sn-glycero-3-phosphate + ADP + H(+) [RHEA:10272]
  1-octadecanoyl-2-(9Z,12Z)-octadecadienoyl-sn-glycerol + ATP = 1-octadecanoyl-2-(9Z,12Z-octadecadienoyl)-sn-glycero-3-phosphate + ADP + H(+) [RHEA:40339]
  1-hexadecanoyl-2-(5Z,8Z,11Z,14Z-eicosatetraenoyl)-sn-glycerol + ATP = 1-hexadecanoyl-2-(5Z,8Z,11Z,14Z-eicosatetraenoyl)-sn-glycero-3-phosphate + ADP + H(+) [RHEA:40335]
  1,2-di-(5Z,8Z,11Z,14Z)-eicosatetraenoyl-sn-glycerol + ATP = 1,2-di-(5Z,8Z,11Z,14Z)-eicosatetraenoyl-sn-glycero-3-phosphate + ADP + H(+) [RHEA:40351]
  1-eicosanoyl-2-(5Z,8Z,11Z,14Z)-eicosatetraenoyl-sn-glycerol + ATP = 1-eicosanoyl-2-(5Z,8Z,11Z,14Z)-eicosatetraenoyl-sn-glycero-3-phosphate + ADP + H(+) [RHEA:40331]
  1,2-di-(9Z,12Z-octadecadienoyl)-sn-glycerol + ATP = 1,2-di-(9Z,12Z-octadecadienoyl)-sn-glycero-3-phosphate + ADP + H(+) [RHEA:40355]
